Homoserine biosynthesis

Organism: Triticum urartu
Source: Plant Reactome R-TUR-1119295; GO: L-homoserine biosynthetic process (GO:0009090)

Inferred computationally, by protein orthology, from the curated rice pathway; names of forms and residue numbers follow that pathway's proteins.

Parent pathway: Amino acid biosynthesis

Steps in order:

(1) aspartate kinase
L-Asp + ATP → L-aspartyl-4-phosphate + ADP
Location: cytosol
Catalyst: aspartate kinase, aspartate kinase activity (EC 2.7.2.4)
Where:
  L-Asp = L-aspartate(1-)
  L-aspartyl-4-phosphate = 4-phospho-L-aspartic acid
  aspartate kinase = any of LOC125553152, LOC125545829, LOC125508986
Followed by: step 2
Leads on, in another pathway, to: aspartate-semialdehyde dehydrogenase plastidic (in Lysine biosynthesis VI)

(2) aspartate-semialdehyde dehydrogenase
L-aspartyl-4-phosphate + NADPH + H+ → L-aspartate-semialdehyde + NADP+ + Pi
Location: cytosol
Catalyst: aspartate-semialdehyde dehydrogenase, aspartate-semialdehyde dehydrogenase (NADP+) activity (EC 1.2.1.11)
Where:
  L-aspartate-semialdehyde = L-aspartic 4-semialdehyde
  aspartate-semialdehyde dehydrogenase = any of TuG1812G0400000780.01, LOC125510667
Followed by: step 3
Leads on, in another pathway, to: dihydrodipicolinate synthase (in Lysine biosynthesis I)

(3) homoserine dehydrogenase
L-aspartate-semialdehyde + H+ + NAD(P)H → homoserine + NAD(P)+
Location: cytosol
Catalyst: homoserine dehydrogenase, homoserine dehydrogenase activity (EC 1.1.1.3)
Where:
  NAD(P)H = any of NADH, NADPH
  homoserine = L-homoserine
  NAD(P)+ = any of NAD+, NADP+
  homoserine dehydrogenase = any of LOC125508766, LOC125508986

Participating genes (6): LOC125508766, LOC125508986, LOC125510667, LOC125545829, LOC125553152, TuG1812G0400000780.01